Phenylalanine, tyrosine and tryptophan biosynthesis in Veillonella nakazawae
Subsystem of 2682456.3 (emmamglass/ProbioticsAndWomensHealth), a genome-scale metabolic model of Veillonella nakazawae. It holds 19 reactions and 27 genes.
The model file names no subsystems; reactions are grouped by the subsystem or pathway that their identifiers have in BiGG, VMH, KEGG or MetaCyc, so a group may be only a fragment of its pathway.
The model names genes by KEGG entries, such as vdn:NCTC11831_01777. These are probably homologs, not this organism's own genes.

reaction | equation | compartment | EC | gene rule | PMID
Dahpsyn-Rxn.N | H2O + Phosphoenolpyruvate + D-Erythrose4-phosphate -> DAHP + Phosphate | cytosol | 2.5.1.54, 4.1.2.15 | vdn:NCTC11831_01777 | -
3-Dehydroquinate-Synthase-Rxn.D | DAHP -> 5-Dehydroquinate + Phosphate | cytosol | 4.2.3.4 | vdn:NCTC11831_01778 | -
3-DEHYDROQUINATE-DEHYDRATASE-RXN | 5-Dehydroquinate <-> H2O + 3-Dehydroshikimate | cytosol | 4.2.1.10 | vdn:NCTC11831_01784 | -
Shikimate 5-Dehydrogenase | Shikimate + NADP <-> 3-Dehydroshikimate + NADPH + H+ | cytosol | 1.1.1.25, 1.1.1.282 | vdn:NCTC11831_01782 or ptp:RCA23_c30470 | -
L-arogenate:2-oxoglutarate aminotransferase | Oxaloacetate + Pretyrosine <-> Prephenate + L-Aspartate | cytosol | 2.6.1.57, 2.6.1.78 | mdv:C5Q96_00430 or vdn:NCTC11831_00788 | -
Prephenate Dehydratase | H+ + Prephenate -> H2O + CO2 + Phenylpyruvate | cytosol | 4.2.1.51, 4.2.1.91 | ipo:Ilyop_1568 or ful:C4N20_13790 or klw:DA718_06690 or vdn:NCTC11831_01781 or cace:CACET_c30780 | -
Prephenate Dehydrogenase | NAD + Prephenate -> NADH + CO2 + p-hydroxyphenylpyruvate | cytosol | 1.3.1.12 | vdn:NCTC11831_01574 or tmr:Tmar_0221 | -
ATP:shikimate 3-phosphotransferase | ATP + Shikimate <-> 3-phosphoshikimate + ADP + H+ | cytosol | 2.7.1.71 | vdn:NCTC11831_01160 or vdn:NCTC11831_00820 or vrm:44547418_01089 | -
3-Phosphoshikimate 1-Carboxyvinyltransferase | Phosphoenolpyruvate + 3-phosphoshikimate -> Phosphate + 5-O--1-Carboxyvinyl-3-phosphoshikimate | cytosol | 2.5.1.19 | vdn:NCTC11831_01779 | -
Chorismate Synthase | 5-O--1-Carboxyvinyl-3-phosphoshikimate -> Phosphate + Chorismate | cytosol | 4.2.3.5 | vat:B7L28_08325 | -
ANS | Chorismate + L-Glutamine -> Anthranilate + Pyruvate + L-Glutamate + H+ | cytosol | 4.1.3.27 | sen:SACE_5354 or vpr:Vpar_0159 or vdn:NCTC11831_00159 | -
ANPRT | Anthranilate + PRPP -> N-5-phosphoribosyl-anthranilate + PPi + H+ | cytosol | 2.4.2.18 | vdn:NCTC11831_00161 | -
Pra Isomerase | N-5-phosphoribosyl-anthranilate <-> 1-(2-carboxyphenylamino)-1-deoxyribulose 5-phosphate | cytosol | 5.3.1.24 | vdn:NCTC11831_00162 | -
1-(2-Carboxyphenylamino)-1-deoxy-D-ribulose-5-phosphate | 1-(2-carboxyphenylamino)-1-deoxyribulose 5-phosphate + H+ -> H2O + CO2 + Indoleglycerol phosphate | cytosol | 4.1.1.48 | vdn:NCTC11831_00162 | -
(1S,2R)-1-C-(Indol-3-Yl)Glycerol 3-Phosphate D-Glyceraldehyde-3-Phosphate-Lyase | Indoleglycerol phosphate <-> indol + Glyceraldehyde3-phosphate | cytosol | 4.1.2.8, 4.2.1.20 | vdn:NCTC11831_00164 or vdn:NCTC11831_00163 | -
L-Serine hydro-lyase (adding indoleglycerol-phosphate) | L-Serine + indol -> L-Tryptophan + H2O | cytosol | 4.2.1.122, 4.2.1.20 | vdn:NCTC11831_00164 or vdn:NCTC11831_00163 | -
Chorismate Pyruvate-Lyase (Amino-Accepting; Anthranilate-Forming) | NH3 + Chorismate -> H2O + Pyruvate + H+ + Anthranilate | cytosol | 4.1.3.27 | sen:SACE_5354 or vpr:Vpar_0159 or vdn:NCTC11831_00159 | -
Chorismate Mutase | Chorismate -> Prephenate | cytosol | 5.4.99.5 | vdn:NCTC11831_01048 or vdn:NCTC11831_01781 | -
L-Arogenate hydro-lyase (decarboxylating) | H+ + Pretyrosine -> H2O + CO2 + L-Phenylalanine | cytosol | 4.2.1.51, 4.2.1.91 | ipo:Ilyop_1568 or ful:C4N20_13790 or klw:DA718_06690 or vdn:NCTC11831_01781 or cace:CACET_c30780 | -

Genes: vdn:NCTC11831_01777, vdn:NCTC11831_01778, sen:SACE_5354, vpr:Vpar_0159, vdn:NCTC11831_00159, mdv:C5Q96_00430, vdn:NCTC11831_00788, vdn:NCTC11831_01782, ptp:RCA23_c30470, vdn:NCTC11831_01160, vdn:NCTC11831_00820, vrm:44547418_01089, ipo:Ilyop_1568, ful:C4N20_13790, klw:DA718_06690, vdn:NCTC11831_01781, cace:CACET_c30780, vat:B7L28_08325, vdn:NCTC11831_01048, vdn:NCTC11831_00164, vdn:NCTC11831_00163, vdn:NCTC11831_00161, vdn:NCTC11831_01779, vdn:NCTC11831_00162, vdn:NCTC11831_01784, vdn:NCTC11831_01574, tmr:Tmar_0221